Protein modification > methylation > lysine N-methyltransferase activities > PrmA-type lysine N-methyltransferase
Glycine max, MapMan bin assignment (MapMan store resource 533)

Identifier: 18.10.1.2
Parent bin: Protein modification > methylation > lysine N-methyltransferase activities

Genes assigned to this bin (1):
- LOC100797477 (ribosomal protein L11 methyltransferase)
